# Viral life cycle - HIV-1 - Rubrivivax gelatinosus
KEGG pathway rge03250
Organism: Rubrivivax gelatinosus (Prokaryotes > Bacteria > Betaproteobacteria > Rubrivivax)
Projected from a reference pathway through KEGG orthologs, so not all of it need apply to this organism.
Class: Genetic Information Processing > Information processing in viruses

Genes:
ppiA (RGE_31660): peptidyl-prolyl cis-trans isomerase A (cyclophilin A) PpiA [K03767; EC 5.2.1.8]
